L-isoleucine biosynthesis in Kribbella italica

Class: Amino-acid biosynthesis. Proteins placed by automatic annotation (unreviewed entries).

Sub-pathway: 2-oxobutanoate from L-threonine
Step 1 of 1: threonine ammonia-lyase (EC 4.3.1.19). Genes: HDA39_004281 (A0A7W9J8G4), ilvA (HDA39_006264, A0A7W9JD58)
  L-threonine = 2-oxobutanoate + NH4(+) [RHEA:22108]

Sub-pathway: 2-oxobutanoate from pyruvate
Step 1 of 3: (R)-citramalate synthase (EC 2.3.3.21). Genes: HDA39_003353 (A0A7W9J786)
  pyruvate + acetyl-CoA + H2O = (3R)-citramalate + CoA + H(+) [RHEA:19045]

Sub-pathway: L-isoleucine from 2-oxobutanoate
Step 1 of 4: acetolactate synthase (EC 2.2.1.6). Genes: HDA39_003363 (A0A7W9J6R4), HDA39_003362 (A0A7W9MV53)
  2 pyruvate + H(+) = (2S)-2-acetolactate + CO2 [RHEA:25249]
Step 2 of 4: ketol-acid reductoisomerase (NADP(+)) (EC 1.1.1.86); ketol-acid reductoisomerase [NAD(P)(+)] (EC 1.1.1.383). Genes: ilvC (HDA39_003361, A0A7W9MUW0)
  (2R)-2,3-dihydroxy-3-methylbutanoate + NADP(+) = (2S)-2-acetolactate + NADPH + H(+) [RHEA:22068]
  (2R,3R)-2,3-dihydroxy-3-methylpentanoate + NADP(+) = (S)-2-ethyl-2-hydroxy-3-oxobutanoate + NADPH + H(+) [RHEA:13493]
Step 3 of 4: dihydroxy-acid dehydratase (EC 4.2.1.9). Genes: ilvD (HDA39_001076, A0A7W9J3E5)
  (2R)-2,3-dihydroxy-3-methylbutanoate = 3-methyl-2-oxobutanoate + H2O [RHEA:24809]
  (2R,3R)-2,3-dihydroxy-3-methylpentanoate = (S)-3-methyl-2-oxopentanoate + H2O [RHEA:27694]
Step 3 of 4: dihydroxy-acid dehydratase (EC 4.2.1.9). Genes: ilvD (HDA39_003364, A0A7W9J765)
  (2R,3R)-2,3-dihydroxy-3-methylpentanoate = (S)-3-methyl-2-oxopentanoate + H2O [RHEA:27694]
  (2R)-2,3-dihydroxy-3-methylbutanoate = 3-methyl-2-oxobutanoate + H2O [RHEA:24809]
Step 4 of 4: branched-chain-amino-acid transaminase (EC 2.6.1.42). Genes: HDA39_003874 (A0A7W9J847)
  L-valine + 2-oxoglutarate = 3-methyl-2-oxobutanoate + L-glutamate [RHEA:24813]
  L-leucine + 2-oxoglutarate = 4-methyl-2-oxopentanoate + L-glutamate [RHEA:18321]
  L-isoleucine + 2-oxoglutarate = (S)-3-methyl-2-oxopentanoate + L-glutamate [RHEA:24801]
Step 4 of 4: branched-chain-amino-acid transaminase (EC 2.6.1.42). Genes: HDA39_003355 (A0A7W9J6Q8)
  L-valine + 2-oxoglutarate = 3-methyl-2-oxobutanoate + L-glutamate [RHEA:24813]
  L-isoleucine + 2-oxoglutarate = (S)-3-methyl-2-oxopentanoate + L-glutamate [RHEA:24801]
  L-leucine + 2-oxoglutarate = 4-methyl-2-oxopentanoate + L-glutamate [RHEA:18321]
